Organism: Arabidopsis thaliana
Source: MapMan bin assignment (PLAZA 5.0)

Genes assigned to this bin (2):
- DHDPS1 (dihydrodipicolinate synthase 1)
- DHDPS2 (dihydrodipicolinate synthase)

MapMan bin: Amino acid metabolism > biosynthesis > aspartate family > aspartate-derived amino acids > lysine > hydroxy-tetrahydrodihydrodipicolinate synthase
Identifier: 4.1.2.2.3.1
Parent bin: Amino acid metabolism > biosynthesis > aspartate family > aspartate-derived amino acids > lysine
